Organism: Quercus lobata
Source: MapMan bin assignment (PLAZA 5.0)

Genes assigned to this bin (2):
- LOC115989479 (uncharacterized membrane protein At1g16860-like)
- LOC115991682 (uncharacterized membrane protein At1g16860-like)

MapMan bin: Cell wall organisation > cellulose > cellulose synthase complex (CSC) > CSC trafficking > regulatory protein (SHOU4)
Identifier: 21.1.1.3.1
Parent bin: Cell wall organisation > cellulose > cellulose synthase complex (CSC) > CSC trafficking
